Pathway: Integrated stress response (ISR) signaling pathway - Chryseobacterium gambrini
KEGG pathway cgam04156
Organism: Chryseobacterium gambrini (Prokaryotes > Bacteria > Bacteroidota > Chryseobacterium)
Projected from a reference pathway through KEGG orthologs, so not all of it need apply to this organism.
Only part of this genome's gene assignments is listed here.
Class: Cellular Processes > Cell growth and death

Genes:
  groL (PFY09_09460): chaperonin GroEL [K04077; EC 5.6.1.7]
  htpG (PFY09_09250): molecular chaperone HtpG [K04079]
